RNA processing > RNA modification > dihydrouridylation
Sorghum bicolor, MapMan bin assignment (PLAZA 5.0)

Identifier: 16.5.4
Parent bin: RNA processing > RNA modification
Child terms with annotated genes: RNA processing > RNA modification > dihydrouridylation > tRNA dihydrouridine synthase (4)

RNA processing > RNA modification > dihydrouridylation > tRNA dihydrouridine synthase (4):
LOC8056045, LOC8086466, LOC8064984, LOC8080272
